One subsystem of EMBL GEMs Mycobacterium sinense JDM601, a genome-scale metabolic model of Mycobacterium sinense JDM601: 111 reactions and 47 genes.
The model file names no subsystems; reactions are grouped by the subsystem or pathway that their identifiers have in BiGG, VMH, KEGG or MetaCyc, so a group may be only a fragment of its pathway.

1. 3-oxoacyl-[acyl-carrier-protein] reductase (n-C4:0), EC 1.1.1.100
   Acetoacetyl-ACP + H+ + NADPH <-> (3R)-3-Hydroxyacyl-[acyl-carrier protein] + NADP+  (cytosol)
   Genes: WP_013827199.1 or WP_013830524.1 or WP_013830558.1 or WP_013830693.1 or WP_041319374.1 or WP_041320189.1

2. 3-hydroxyacyl-[acyl-carrier-protein] dehydratase (n-C4:0), EC 4.2.1.58
   (3R)-3-Hydroxyacyl-[acyl-carrier protein] -> But-2-enoyl-[acyl-carrier protein] + H2O  (cytosol)

3. Enoyl-[acyl-carrier-protein] reductase (NADH) (n-C4:0), EC 2.3.1.-
   But-2-enoyl-[acyl-carrier protein] + H+ + NADH -> Butyryl-ACP (n-C4:0ACP) + NAD+  (cytosol)
   Genes: WP_013828066.1

4. 3-oxoacyl-[acyl-carrier-protein] synthase (n-C6:0), EC 2.3.1.86
   Butyryl-ACP (n-C4:0ACP) + H+ + Malonyl-[acyl-carrier protein] -> 3-Oxohexanoyl-[acyl-carrier protein] + Acyl carrier protein + CO2  (cytosol)
   Genes: WP_013828696.1

5. 3-oxoacyl-[acyl-carrier-protein] reductase (n-C6:0), EC 2.3.1.86
   3-Oxohexanoyl-[acyl-carrier protein] + H+ + NADPH <-> (R)-3-Hydroxyhexanoyl-[acyl-carrier protein] + NADP+  (cytosol)
   Genes: WP_013827199.1 or WP_013830524.1 or WP_013830558.1 or WP_013830693.1 or WP_041319374.1 or WP_041320189.1

6. 3-hydroxyacyl-[acyl-carrier-protein] dehydratase (n-C6:0), EC 4.2.1.59
   (R)-3-Hydroxyhexanoyl-[acyl-carrier protein] -> H2O + Trans-Hex-2-enoyl-[acyl-carrier protein]  (cytosol)

7. Enoyl-[acyl-carrier-protein] reductase (NADH) (n-C6:0), EC 2.3.1.-
   H+ + NADH + Trans-Hex-2-enoyl-[acyl-carrier protein] -> Hexanoyl-ACP (n-C6:0ACP) + NAD+  (cytosol)
   Genes: WP_013828066.1

8. 3-oxoacyl-[acyl-carrier-protein] synthase (n-C8:0), EC 2.3.1.86
   H+ + Hexanoyl-ACP (n-C6:0ACP) + Malonyl-[acyl-carrier protein] -> 3-Oxooctanoyl-[acyl-carrier protein] + Acyl carrier protein + CO2  (cytosol)
   Genes: WP_013828696.1

9. 3-oxoacyl-[acyl-carrier-protein] reductase (n-C8:0), EC 2.3.1.86
   3-Oxooctanoyl-[acyl-carrier protein] + H+ + NADPH <-> (R)-3-Hydroxyoctanoyl-[acyl-carrier protein] + NADP+  (cytosol)
   Genes: WP_013827199.1 or WP_013830524.1 or WP_013830558.1 or WP_013830693.1 or WP_041319374.1 or WP_041320189.1

10. 3-hydroxyacyl-[acyl-carrier-protein] dehydratase (n-C8:0), EC 4.2.1.59
   (R)-3-Hydroxyoctanoyl-[acyl-carrier protein] -> H2O + Trans-Oct-2-enoyl-[acyl-carrier protein]  (cytosol)

11. Enoyl-[acyl-carrier-protein] reductase (NADH) (n-C8:0), EC 2.3.1.-
   H+ + NADH + Trans-Oct-2-enoyl-[acyl-carrier protein] -> NAD+ + Octanoyl-ACP (n-C8:0ACP)  (cytosol)
   Genes: WP_013828066.1

12. 3-oxoacyl-[acyl-carrier-protein] synthase (n-C10:0), EC 2.3.1.86
   H+ + Malonyl-[acyl-carrier protein] + Octanoyl-ACP (n-C8:0ACP) -> 3-Oxodecanoyl-[acyl-carrier protein] + Acyl carrier protein + CO2  (cytosol)
   Genes: WP_013828696.1

13. 3-oxoacyl-[acyl-carrier-protein] reductase (n-C10:0), EC 2.3.1.86
   3-Oxodecanoyl-[acyl-carrier protein] + H+ + NADPH <-> (R)-3-Hydroxydecanoyl-[acyl-carrier protein] + NADP+  (cytosol)
   Genes: WP_013827199.1 or WP_013830524.1 or WP_013830558.1 or WP_013830693.1 or WP_041319374.1 or WP_041320189.1

14. 3-hydroxyacyl-[acyl-carrier-protein] dehydratase (n-C10:0), EC 4.2.1.59
   (R)-3-Hydroxydecanoyl-[acyl-carrier protein] -> H2O + Trans-Dec-2-enoyl-[acyl-carrier protein]  (cytosol)

15. Enoyl-[acyl-carrier-protein] reductase (NADH) (n-C10:0), EC 2.3.1.-
   H+ + NADH + Trans-Dec-2-enoyl-[acyl-carrier protein] -> Decanoyl-ACP (n-C10:0ACP) + NAD+  (cytosol)
   Genes: WP_013828066.1

16. 3-oxoacyl-[acyl-carrier-protein] synthase (n-C12:0), EC 2.3.1.86
   Decanoyl-ACP (n-C10:0ACP) + H+ + Malonyl-[acyl-carrier protein] -> 3-Oxododecanoyl-[acyl-carrier protein] + Acyl carrier protein + CO2  (cytosol)
   Genes: WP_013828696.1

17. 3-oxoacyl-[acyl-carrier-protein] reductase (n-C12:0), EC 2.3.1.86
   3-Oxododecanoyl-[acyl-carrier protein] + H+ + NADPH <-> (R)-3-Hydroxydodecanoyl-[acyl-carrier protein] + NADP+  (cytosol)
   Genes: WP_013827199.1 or WP_013830524.1 or WP_013830558.1 or WP_013830693.1 or WP_041319374.1 or WP_041320189.1

18. 3-hydroxyacyl-[acyl-carrier-protein] dehydratase (n-C12:0), EC 4.2.1.59
   (R)-3-Hydroxydodecanoyl-[acyl-carrier protein] -> H2O + Trans-Dodec-2-enoyl-[acyl-carrier protein]  (cytosol)

19. Enoyl-[acyl-carrier-protein] reductase (NADH) (n-C12:0), EC 2.3.1.-
   H+ + NADH + Trans-Dodec-2-enoyl-[acyl-carrier protein] -> Dodecanoyl-ACP (n-C12:0ACP) + NAD+  (cytosol)
   Genes: WP_013828066.1

20. 3-oxoacyl-[acyl-carrier-protein] synthase (n-C14:0), EC 2.3.1.86
   Dodecanoyl-ACP (n-C12:0ACP) + H+ + Malonyl-[acyl-carrier protein] -> 3-Oxotetradecanoyl-[acyl-carrier protein] + Acyl carrier protein + CO2  (cytosol)
   Genes: WP_013828696.1

21. 3-oxoacyl-[acyl-carrier-protein] reductase (n-C14:0), EC 2.3.1.86
   3-Oxotetradecanoyl-[acyl-carrier protein] + H+ + NADPH <-> (R)-3-Hydroxytetradecanoyl-[acyl-carrier protein] + NADP+  (cytosol)
   Genes: WP_013827199.1 or WP_013830524.1 or WP_013830558.1 or WP_013830693.1 or WP_041319374.1 or WP_041320189.1

22. 3-hydroxyacyl-[acyl-carrier-protein] dehydratase (n-C14:0), EC 4.2.1.59
   (R)-3-Hydroxytetradecanoyl-[acyl-carrier protein] -> H2O + Trans-Tetradec-2-enoyl-[acyl-carrier protein]  (cytosol)

23. Enoyl-[acyl-carrier-protein] reductase (NADH) (n-C14:0), EC 2.3.1.-
   H+ + NADH + Trans-Tetradec-2-enoyl-[acyl-carrier protein] -> Myristoyl-ACP (n-C14:0ACP) + NAD+  (cytosol)
   Genes: WP_013828066.1

24. 3-oxoacyl-[acyl-carrier-protein] synthase (n-C16:0), EC 2.3.1.86
   H+ + Malonyl-[acyl-carrier protein] + Myristoyl-ACP (n-C14:0ACP) -> 3-Oxohexadecanoyl-[acyl-carrier protein] + Acyl carrier protein + CO2  (cytosol)
   Genes: WP_013828696.1

25. 3-oxoacyl-[acyl-carrier-protein] reductase (n-C16:0), EC 2.3.1.86
   3-Oxohexadecanoyl-[acyl-carrier protein] + H+ + NADPH <-> R-3-hydroxypalmitoyl-[acyl-carrier protein] + NADP+  (cytosol)
   Genes: WP_013827199.1 or WP_013830524.1 or WP_013830558.1 or WP_013830693.1 or WP_041319374.1 or WP_041320189.1

26. 3-hydroxyacyl-[acyl-carrier-protein] dehydratase (n-C16:0), EC 4.2.1.59
   R-3-hydroxypalmitoyl-[acyl-carrier protein] -> H2O + Trans-Hexadec-2-enoyl-[acyl-carrier protein]  (cytosol)

27. Enoyl-[acyl-carrier-protein] reductase (NADH) (n-C16:0), EC 1.3.1.9
   H+ + NADH + Trans-Hexadec-2-enoyl-[acyl-carrier protein] -> NAD+ + Palmitoyl-ACP (n-C16:0ACP)  (cytosol)
   Genes: WP_013828066.1

28. 3-oxoacyl-[acyl-carrier-protein] synthase (n-C18:0), EC 2.3.1.41
   H+ + Malonyl-[acyl-carrier protein] + Palmitoyl-ACP (n-C16:0ACP) -> 3-Oxooctadecanoyl-[acyl-carrier protein] + Acyl carrier protein + CO2  (cytosol)
   Genes: WP_013828696.1

29. 3-oxoacyl-[acyl-carrier-protein] reductase (n-C18:0), EC 1.1.1.100
   3-Oxooctadecanoyl-[acyl-carrier protein] + H+ + NADPH <-> (R)-3-Hydroxyoctadecanoyl-[acyl-carrier protein] + NADP+  (cytosol)
   Genes: WP_013827199.1 or WP_013830524.1 or WP_013830558.1 or WP_013830693.1 or WP_041319374.1 or WP_041320189.1

30. 3-hydroxyacyl-[acyl-carrier-protein] dehydratase (n-C18:0), EC 4.2.1.61
   (R)-3-Hydroxyoctadecanoyl-[acyl-carrier protein] -> H2O + Trans-octadec-2-enoyl-[acyl-carrier protein]  (cytosol)

31. Enoyl-[acyl-carrier-protein] reductase (NADH) (n-C18:0), EC 1.3.1.9
   H+ + NADH + Trans-octadec-2-enoyl-[acyl-carrier protein] -> NAD+ + Octadecanoyl-ACP (n-C18:0ACP)  (cytosol)
   Genes: WP_013828066.1

32. Acyl-[acyl-carrier-protein] synthetase (n-C14:0), EC 6.2.1.20
   Acyl carrier protein + ATP + Tetradecanoate (n-C14:0) -> AMP + Myristoyl-ACP (n-C14:0ACP) + Diphosphate  (cytosol)
   Genes: WP_013828652.1

33. Acyl-[acyl-carrier-protein] synthetase  (n-C14:1), EC 6.2.1.20
   Acyl carrier protein + ATP + Tetradecenoate (n-C14:1) -> AMP + Diphosphate + Cis-tetradec-7-enoyl-[acyl-carrier protein] (n-C14:1)  (cytosol)
   Genes: WP_013828652.1

34. 3-oxoacyl-[acyl-carrier-protein] synthase (n-C16:1), EC 2.3.1.41
   H+ + Malonyl-[acyl-carrier protein] + Cis-tetradec-7-enoyl-[acyl-carrier protein] (n-C14:1) -> 3-oxo-cis-palm-9-eoyl-[acyl-carrier protein] + Acyl carrier protein + CO2  (cytosol)
   Genes: WP_013828696.1

35. 3-oxoacyl-[acyl-carrier-protein] reductase (n-C16:1), EC 1.1.1.100
   3-oxo-cis-palm-9-eoyl-[acyl-carrier protein] + H+ + NADPH -> (R)-3-hydroxy-cis-palm-9-eoyl-[acyl-carrier protein] + NADP+  (cytosol)
   Genes: WP_013827199.1 or WP_013830524.1 or WP_013830558.1 or WP_013830693.1 or WP_041319374.1 or WP_041320189.1

36. 3-hydroxyacyl-[acyl-carrier-protein] dehydratase (n-C16:1), EC 4.2.1.61
   (R)-3-hydroxy-cis-palm-9-eoyl-[acyl-carrier protein] -> H2O + Trans-3-cis-9-palmitoleoyl-[acyl-carrier protein]  (cytosol)

37. Enoyl-[acyl-carrier-protein] reductase (NADH) (n-C16:1), EC 1.3.1.9
   H+ + NADH + Trans-3-cis-9-palmitoleoyl-[acyl-carrier protein] -> Cis-hexadec-9-enoyl-[acyl-carrier protein] (n-C16:1) + NAD+  (cytosol)
   Genes: WP_013828066.1

38. 3-oxoacyl-[acyl-carrier-protein] synthase (n-C18:1), EC 2.3.1.179
   H+ + Cis-hexadec-9-enoyl-[acyl-carrier protein] (n-C16:1) + Malonyl-[acyl-carrier protein] -> 3-oxo-cis-vacc-11-enoyl-[acyl-carrier protein] + Acyl carrier protein + CO2  (cytosol)
   Genes: WP_013828696.1

39. 3-oxoacyl-[acyl-carrier-protein] reductase (n-C18:1), EC 1.1.1.100
   3-oxo-cis-vacc-11-enoyl-[acyl-carrier protein] + H+ + NADPH -> (R)-3-hydroxy-cis-vacc-11-enoyl-[acyl-carrier protein] + NADP+  (cytosol)
   Genes: WP_013827199.1 or WP_013830524.1 or WP_013830558.1 or WP_013830693.1 or WP_041319374.1 or WP_041320189.1

40. 3-hydroxyacyl-[acyl-carrier-protein] dehydratase (n-C18:1), EC 4.2.1.61
   (R)-3-hydroxy-cis-vacc-11-enoyl-[acyl-carrier protein] -> H2O + Trans-3-cis-11-vacceoyl-[acyl-carrier protein]  (cytosol)

41. Enoyl-[acyl-carrier-protein] reductase (NADH) (n-C18:1), EC 1.3.1.9
   H+ + NADH + Trans-3-cis-11-vacceoyl-[acyl-carrier protein] -> NAD+ + Cis-octadec-11-enoyl-[acyl-carrier protein] (n-C18:1)  (cytosol)
   Genes: WP_013828066.1

42. Acyl-[acyl-carrier-protein] synthetase  (n-C16:0), EC 6.2.1.20
   Acyl carrier protein + ATP + Hexadecanoate (n-C16:0) -> AMP + Palmitoyl-ACP (n-C16:0ACP) + Diphosphate  (cytosol)
   Genes: WP_013828652.1

43. Acyl-[acyl-carrier-protein] synthetase  (n-C16:1)
   Acyl carrier protein + ATP + Hexadecenoate (n-C16:1) -> AMP + Cis-hexadec-9-enoyl-[acyl-carrier protein] (n-C16:1) + Diphosphate  (cytosol)
   Genes: WP_013828652.1

44. Acyl-[acyl-carrier-protein] synthetase  (n-C18:1)
   Acyl carrier protein + ATP + Octadecenoate (n-C18:1) -> AMP + Cis-octadec-11-enoyl-[acyl-carrier protein] (n-C18:1) + Diphosphate  (cytosol)
   Genes: WP_013828652.1

45. Acyl-[acyl-carrier-protein] synthetase  (n-C18:0), EC 6.2.1.20
   Acyl carrier protein + ATP + Octadecanoate (n-C18:0) -> AMP + Octadecanoyl-ACP (n-C18:0ACP) + Diphosphate  (cytosol)
   Genes: WP_013828652.1

46. Acyl-[acyl-carrier-protein] synthetase  (n-C12:0), EC 6.2.1.
   Acyl carrier protein + ATP + Dodecanoate (n-C12:0) -> AMP + Dodecanoyl-ACP (n-C12:0ACP) + Diphosphate  (cytosol)
   Genes: WP_013828652.1

47. Acyl-[acyl-carrier-protein] synthetase  (n-C10:0), EC 6.2.1.20
   Acyl carrier protein + ATP + Decanoate (n-C10:0) -> AMP + Decanoyl-ACP (n-C10:0ACP) + Diphosphate  (cytosol)
   Genes: WP_013828652.1

48. Acyl-[acyl-carrier-protein] synthetase  (n-C8:0), EC 6.2.1.
   Acyl carrier protein + ATP + Octanoate (n-C8:0) -> AMP + Octanoyl-ACP (n-C8:0ACP) + Diphosphate  (cytosol)
   Genes: WP_013828652.1

49. Trans-2-decenoyl-ACP isomerase
   Trans-Dec-2-enoyl-[acyl-carrier protein] <-> Cis-dec-3-enoyl-[acyl-carrier protein] (n-C10:1)  (cytosol)

50. 3-oxoacyl-[acyl-carrier-protein] synthase (n-C12:1), EC 2.3.1.41
   Cis-dec-3-enoyl-[acyl-carrier protein] (n-C10:1) + H+ + Malonyl-[acyl-carrier protein] -> 3-oxo-cis-dodec-5-enoyl-[acyl-carrier protein] + Acyl carrier protein + CO2  (cytosol)
   Genes: WP_013828696.1

51. 3-oxoacyl-[acyl-carrier-protein] reductase (n-C12:1), EC 1.1.1.100
   3-oxo-cis-dodec-5-enoyl-[acyl-carrier protein] + H+ + NADPH -> (R)-3-hydroxy-cis-dodec-5-enoyl-[acyl-carrier protein] + NADP+  (cytosol)
   Genes: WP_013827199.1 or WP_013830524.1 or WP_013830558.1 or WP_013830693.1 or WP_041319374.1 or WP_041320189.1

52. 3-hydroxyacyl-[acyl-carrier-protein] dehydratase (n-C12:1), EC 4.2.1.61
   (R)-3-hydroxy-cis-dodec-5-enoyl-[acyl-carrier protein] -> H2O + Trans-3-cis-5-dodecenoyl-[acyl-carrier protein]  (cytosol)

53. Enoyl-[acyl-carrier-protein] reductase (NADH) (n-C12:1), EC 1.3.1.9
   H+ + NADH + Trans-3-cis-5-dodecenoyl-[acyl-carrier protein] -> Cis-dodec-5-enoyl-[acyl-carrier protein] (n-C12:1) + NAD+  (cytosol)
   Genes: WP_013828066.1

54. 3-oxoacyl-[acyl-carrier-protein] synthase (n-C14:1), EC 2.3.1.41
   Cis-dodec-5-enoyl-[acyl-carrier protein] (n-C12:1) + H+ + Malonyl-[acyl-carrier protein] -> 3-oxo-cis-myristol-7-eoyl-[acyl-carrier protein] + Acyl carrier protein + CO2  (cytosol)
   Genes: WP_013828696.1

55. 3-oxoacyl-[acyl-carrier-protein] reductase (n-C14:1), EC 1.1.1.100
   3-oxo-cis-myristol-7-eoyl-[acyl-carrier protein] + H+ + NADPH -> (R)-3-hydroxy-cis-myristol-7-eoyl-[acyl-carrier protein] + NADP+  (cytosol)
   Genes: WP_013827199.1 or WP_013830524.1 or WP_013830558.1 or WP_013830693.1 or WP_041319374.1 or WP_041320189.1

56. 3-hydroxyacyl-[acyl-carrier-protein] dehydratase (n-C14:1), EC 4.2.1.61
   (R)-3-hydroxy-cis-myristol-7-eoyl-[acyl-carrier protein] -> H2O + Trans-3-cis-7-myristoleoyl-[acyl-carrier protein]  (cytosol)

57. Enoyl-[acyl-carrier-protein] reductase (NADH) (n-C14:1), EC 1.3.1.9
   H+ + NADH + Trans-3-cis-7-myristoleoyl-[acyl-carrier protein] -> NAD+ + Cis-tetradec-7-enoyl-[acyl-carrier protein] (n-C14:1)  (cytosol)
   Genes: WP_013828066.1

58. D-alanine-D-alanine ligase (reversible), EC 6.3.2.4
   2 D-Alanine + ATP <-> ADP + D-Alanyl-D-alanine + H+ + Phosphate  (cytosol)
   Genes: WP_041318285.1

59. UDP-N-acetylmuramoyl-L-alanyl-D-glutamyl-meso-2,6-diaminopimeloyl-D-alanyl-D-alanine synthetase, EC 6.3.2.10
   D-Alanyl-D-alanine + ATP + UDP-N-acetylmuramoyl-L-alanyl-D-gamma-glutamyl-meso-2,6-diaminopimelate -> ADP + H+ + Phosphate + UDP-N-acetylmuramoyl-L-alanyl-D-glutamyl-meso-2,6-diaminopimeloyl-D-alanyl-D-alanine  (cytosol)
   Genes: WP_013828675.1

60. Phospho-N-acetylmuramoyl-pentapeptide-transferase (meso-2,6-diaminopimelate), EC 2.7.8.13
   Undecaprenyl phosphate + UDP-N-acetylmuramoyl-L-alanyl-D-glutamyl-meso-2,6-diaminopimeloyl-D-alanyl-D-alanine -> Undecaprenyl-diphospho-N-acetylmuramoyl-L-alanyl-D-glutamyl-meso-2,6-diaminopimeloyl-D-alanyl-D-alanine + UMP  (cytosol)
   Genes: WP_013828676.1

61. UDP-N-acetylglucosamine-N-acetylmuramyl-(pentapeptide)pyrophosphoryl-undecaprenol N-acetylglucosamine transferase, EC 2.4.1.227
   UDP-N-acetyl-D-glucosamine + Undecaprenyl-diphospho-N-acetylmuramoyl-L-alanyl-D-glutamyl-meso-2,6-diaminopimeloyl-D-alanyl-D-alanine -> H+ + Undecaprenyl-diphospho-N-acetylmuramoyl-(N-acetylglucosamine)-L-ala-D-glu-meso-2,6-diaminopimeloyl-D-ala-D-ala + UDP  (cytosol)
   Genes: WP_081465515.1

62. PBP substrate translocator
   Undecaprenyl-diphospho-N-acetylmuramoyl-(N-acetylglucosamine)-L-ala-D-glu-meso-2,6-diaminopimeloyl-D-ala-D-ala [cytosol] <-> Undecaprenyl-diphospho-N-acetylmuramoyl-(N-acetylglucosamine)-L-ala-D-glu-meso-2,6-diaminopimeloyl-D-ala-D-ala [extracellular space]
   Genes: WP_013828850.1

63. Ethanolamine ammonia-lyase, EC 4.3.1.7
   Ethanolamine -> Acetaldehyde + Ammonium  (cytosol)

64. Fatty-acid-CoA ligase (decanoate transport via vectoral Co-A coupling)
   ATP [cytosol] + CoA [cytosol] + Decanoate (n-C10:0) [periplasm] + H+ [periplasm] -> AMP [cytosol] + Decanoyl-CoA (n-C10:0CoA) [cytosol] + H+ [cytosol] + Diphosphate [cytosol]
   Genes: WP_013827667.1 or WP_013827795.1 or WP_013827951.1 or WP_013828114.1 or WP_013830315.1 or WP_013830349.1 or WP_049792868.1 or WP_085975792.1

65. Fatty-acid-CoA thioesterase (decanoate), EC 3.1.2.2
   Decanoyl-CoA (n-C10:0CoA) + H2O -> CoA + Decanoate (n-C10:0) + H+  (cytosol)
   Genes: WP_013830979.1 or WP_013831163.1

66. Fatty-acid-CoA ligase (dodecanoate transport via vectoral Co-A coupling)
   ATP [cytosol] + CoA [cytosol] + Dodecanoate (n-C12:0) [periplasm] + H+ [periplasm] -> AMP [cytosol] + Dodecanoyl-CoA (n-C12:0CoA) [cytosol] + H+ [cytosol] + Diphosphate [cytosol]
   Genes: WP_013827667.1 or WP_013827795.1 or WP_013827951.1 or WP_013828114.1 or WP_013830315.1 or WP_013830349.1 or WP_049792868.1 or WP_085975792.1

67. Fatty-acid-CoA thioesterase (dodecanoate), EC 3.1.2.2
   Dodecanoyl-CoA (n-C12:0CoA) + H2O -> CoA + Dodecanoate (n-C12:0) + H+  (cytosol)
   Genes: WP_013830979.1 or WP_013831163.1

68. Fatty-acid-CoA ligase (tetradecanoate transport via vectoral Co-A coupling)
   ATP [cytosol] + CoA [cytosol] + H+ [periplasm] + Tetradecanoate (n-C14:0) [periplasm] -> AMP [cytosol] + H+ [cytosol] + Diphosphate [cytosol] + Tetradecanoyl-CoA (n-C14:0CoA) [cytosol]
   Genes: WP_013827667.1 or WP_013827795.1 or WP_013827951.1 or WP_013828114.1 or WP_013830315.1 or WP_013830349.1 or WP_049792868.1 or WP_085975792.1

69. Fatty-acid-CoA thioesterase (tetradecanoate), EC 3.1.2.2
   H2O + Tetradecanoyl-CoA (n-C14:0CoA) -> CoA + H+ + Tetradecanoate (n-C14:0)  (cytosol)
   Genes: WP_013829059.1 or WP_013830979.1 or WP_013831163.1

70. Fatty-acid-CoA ligase (tetradecenoate transport via vectoral Co-A coupling)
   ATP [cytosol] + CoA [cytosol] + H+ [periplasm] + Tetradecenoate (n-C14:1) [periplasm] -> AMP [cytosol] + H+ [cytosol] + Diphosphate [cytosol] + Tetradecenoyl-CoA (n-C14:1CoA) [cytosol]
   Genes: WP_013827667.1 or WP_013827795.1 or WP_013827951.1 or WP_013830315.1 or WP_013830349.1 or WP_049792868.1 or WP_085975792.1

71. Fatty-acid-CoA thioesterase (tetradecenoate)
   H2O + Tetradecenoyl-CoA (n-C14:1CoA) -> CoA + H+ + Tetradecenoate (n-C14:1)  (cytosol)
   Genes: WP_013830979.1 or WP_013831163.1

72. Fatty-acid-CoA ligase (hexadecanoate transport via vectoral Co-A coupling)
   ATP [cytosol] + CoA [cytosol] + H+ [periplasm] + Hexadecanoate (n-C16:0) [periplasm] -> AMP [cytosol] + H+ [cytosol] + Palmitoyl-CoA (n-C16:0CoA) [cytosol] + Diphosphate [cytosol]
   Genes: WP_013827667.1 or WP_013827795.1 or WP_013827951.1 or WP_013828114.1 or WP_013830315.1 or WP_013830349.1 or WP_049792868.1 or WP_085975792.1

73. Fatty-acid-CoA thioesterase (hexadecanoate), EC 3.1.2.22
   H2O + Palmitoyl-CoA (n-C16:0CoA) -> CoA + H+ + Hexadecanoate (n-C16:0)  (cytosol)
   Genes: WP_013829059.1 or WP_013830979.1 or WP_013831163.1

74. Fatty-acid-CoA ligase (hexadecenoate transport via vectoral Co-A coupling)
   ATP [cytosol] + CoA [cytosol] + H+ [periplasm] + Hexadecenoate (n-C16:1) [periplasm] -> AMP [cytosol] + H+ [cytosol] + Hexadecenoyl-CoA (n-C16:1CoA) [cytosol] + Diphosphate [cytosol]
   Genes: WP_013827667.1 or WP_013827795.1 or WP_013827951.1 or WP_013830315.1 or WP_013830349.1 or WP_049792868.1 or WP_085975792.1

75. Fatty-acid-CoA thioesterase (hexadecenoate)
   H2O + Hexadecenoyl-CoA (n-C16:1CoA) -> CoA + H+ + Hexadecenoate (n-C16:1)  (cytosol)
   Genes: WP_013830979.1 or WP_013831163.1

76. Fatty-acid-CoA ligase (octadecanoate transport via vectoral Co-A coupling)
   ATP [cytosol] + CoA [cytosol] + H+ [periplasm] + Octadecanoate (n-C18:0) [periplasm] -> AMP [cytosol] + H+ [cytosol] + Diphosphate [cytosol] + Stearoyl-CoA (n-C18:0CoA) [cytosol]
   Genes: WP_013827667.1 or WP_013827795.1 or WP_013827951.1 or WP_013830315.1 or WP_013830349.1 or WP_049792868.1 or WP_085975792.1

77. Fatty-acid-CoA thioesterase (octadecanoate), EC 3.1.2.2
   H2O + Stearoyl-CoA (n-C18:0CoA) -> CoA + H+ + Octadecanoate (n-C18:0)  (cytosol)
   Genes: WP_013829059.1 or WP_013830979.1 or WP_013831163.1

78. Fatty-acid-CoA ligase (octadecenoate transport via vectoral Co-A coupling)
   ATP [cytosol] + CoA [cytosol] + H+ [periplasm] + Octadecenoate (n-C18:1) [periplasm] -> AMP [cytosol] + H+ [cytosol] + Octadecenoyl-CoA (n-C18:1CoA) [cytosol] + Diphosphate [cytosol]
   Genes: WP_013827667.1 or WP_013827795.1 or WP_013827951.1 or WP_013830315.1 or WP_013830349.1 or WP_049792868.1 or WP_085975792.1

79. Fatty-acid-CoA thioesterase (octadecenoate)
   H2O + Octadecenoyl-CoA (n-C18:1CoA) -> CoA + H+ + Octadecenoate (n-C18:1)  (cytosol)
   Genes: WP_013830979.1 or WP_013831163.1

80. Fatty-acid-CoA ligase (hexanoate transport via vectoral Co-A coupling)
   ATP [cytosol] + CoA [cytosol] + H+ [periplasm] + Hexanoate (n-C6:0) [periplasm] -> AMP [cytosol] + H+ [cytosol] + Hexanoyl-CoA (n-C6:0CoA) [cytosol] + Diphosphate [cytosol]
   Genes: WP_013827667.1 or WP_013827795.1 or WP_013827951.1 or WP_013828114.1 or WP_013830315.1 or WP_013830349.1 or WP_049792868.1 or WP_085975792.1

81. Fatty-acid-CoA thioesterase (hexanoate)
   H2O + Hexanoyl-CoA (n-C6:0CoA) -> CoA + H+ + Hexanoate (n-C6:0)  (cytosol)
   Genes: WP_013830979.1 or WP_013831163.1

82. Fatty-acid-CoA ligase (octanoate transport via vectoral Co-A coupling)
   ATP [cytosol] + CoA [cytosol] + H+ [periplasm] + Octanoate (n-C8:0) [periplasm] -> AMP [cytosol] + H+ [cytosol] + Octanoyl-CoA (n-C8:0CoA) [cytosol] + Diphosphate [cytosol]
   Genes: WP_013827667.1 or WP_013827795.1 or WP_013827951.1 or WP_013828114.1 or WP_013830315.1 or WP_013830349.1 or WP_049792868.1 or WP_085975792.1

83. Fatty-acid-CoA thioesterase (octanoate)
   H2O + Octanoyl-CoA (n-C8:0CoA) -> CoA + H+ + Octanoate (n-C8:0)  (cytosol)
   Genes: WP_013830979.1 or WP_013831163.1

84. Glucosamine-1-phosphate N-acetyltransferase, EC 2.3.1.157
   Acetyl-CoA + D-Glucosamine 1-phosphate -> N-Acetyl-D-glucosamine 1-phosphate + CoA + H+  (cytosol)
   Genes: WP_013827923.1

85. UDP-N-acetylglucosamine diphosphorylase, EC 2.7.7.23
   N-Acetyl-D-glucosamine 1-phosphate + H+ + UTP -> Diphosphate + UDP-N-acetyl-D-glucosamine  (cytosol)
   Genes: WP_013827923.1

86. UDP-N-acetylglucosamine 1-carboxyvinyltransferase, EC 2.5.1.7
   Phosphoenolpyruvate + UDP-N-acetyl-D-glucosamine -> Phosphate + UDP-N-acetyl-3-O-(1-carboxyvinyl)-D-glucosamine  (cytosol)
   Genes: WP_013828253.1

87. UDP-N-acetylenolpyruvoylglucosamine reductase, EC 1.3.1.98
   H+ + NADPH + UDP-N-acetyl-3-O-(1-carboxyvinyl)-D-glucosamine -> NADP+ + UDP-N-acetylmuramate  (cytosol)
   Genes: WP_013827413.1

88. UDP-N-acetylmuramoyl-L-alanine synthetase, EC 6.3.2.8
   L-Alanine + ATP + UDP-N-acetylmuramate -> ADP + H+ + Phosphate + UDP-N-acetylmuramoyl-L-alanine  (cytosol)
   Genes: WP_013828680.1

89. UDP-N-acetylmuramoyl-L-alanyl-D-glutamate synthetase, EC 6.3.2.9
   ATP + D-Glutamate + UDP-N-acetylmuramoyl-L-alanine -> ADP + H+ + Phosphate + UDP-N-acetylmuramoyl-L-alanyl-D-glutamate  (cytosol)
   Genes: WP_013828677.1

90. UDP-N-acetylmuramoyl-L-alanyl-D-glutamyl-meso-2,6-diaminopimelate synthetase, EC 6.3.2.13
   Meso-2,6-Diaminoheptanedioate + ATP + UDP-N-acetylmuramoyl-L-alanyl-D-glutamate -> ADP + H+ + Phosphate + UDP-N-acetylmuramoyl-L-alanyl-D-gamma-glutamyl-meso-2,6-diaminopimelate  (cytosol)
   Genes: WP_013828674.1 or WP_013830916.1

91. Alpha-D-glucose cytidylyltransferase, EC 2.7.7.33
   CTP + D-Glucose 1-phosphate + H+ <-> Diphosphate + CDP-glucose  (cytosol)

92. CDP glucose 4 6 dehydratase, EC 4.2.1.45
   CDP-glucose -> H2O + CDP-4-dehydro-6-deoxy-D-glucose  (cytosol)

93. CDP 4 dehydro 6 deoxyglucose reductase
   H+ + NADH + CDP-4-dehydro-6-deoxy-D-glucose -> H2O + NAD+ + CDP-4-dehydro-3-6-dideoxy-D-glucose  (cytosol)

94. CDP abequose synthase
   H+ + NADH + CDP-4-dehydro-3-6-dideoxy-D-glucose -> NAD+ + CDP-abequose  (cytosol)

95. Abequosyl transferase
   CDP-abequose + Undecaprenyl diphosphate galactose-rhamnose-mannose -> CDP + H+ + Undecaprenyl diphosphate galactose-rhamnose-mannose-abequose  (cytosol)

96. O-antigen Acetyl-Transferase
   Acetyl-CoA + Undecaprenyl diphosphate galactose-rhamnose-mannose-abequose -> CoA + Undecaprenyl diphosphate galactose-rhamnose-mannose-abequose-acetyl  (cytosol)

97. Glucose-1-phosphate thymidylyltransferase, EC 2.7.7.24
   DTTP + D-Glucose 1-phosphate + H+ -> DTDPglucose + Diphosphate  (cytosol)
   Genes: WP_013827269.1

98. DTDPglucose 4,6-dehydratase, EC 4.2.1.46
   DTDPglucose -> DTDP-4-dehydro-6-deoxy-D-glucose + H2O  (cytosol)
   Genes: WP_013827997.1 or WP_013830214.1 or WP_013830302.1 or WP_013831002.1 or WP_041318678.1

99. DTDP-4-dehydrorhamnose 3,5-epimerase, EC 5.1.3.13
   DTDP-4-dehydro-6-deoxy-D-glucose -> DTDP-4-dehydro-6-deoxy-L-mannose  (cytosol)
   Genes: WP_013830215.1

100. DTDP-4-dehydrorhamnose reductase, EC 1.1.1.133
   DTDP-4-dehydro-6-deoxy-L-mannose + H+ + NADPH -> DTDP-L-rhamnose + NADP+  (cytosol)
   Genes: WP_013829946.1

101. Rhamnosyl transferase
   DTDP-L-rhamnose + Undecaprenyl diphosphate galactose -> DTDP + H+ + Undecaprenyl diphosphate galactose-rhamnose  (cytosol)

102. Mannosyl transferase
   GDP-D-mannose + Undecaprenyl diphosphate galactose-rhamnose -> GDP + H+ + Undecaprenyl diphosphate galactose-rhamnose-mannose  (cytosol)

103. UTP-glucose-1-phosphate uridylyltransferase (irreversible), EC 2.7.7.9
   D-Glucose 1-phosphate + H+ + UTP -> Diphosphate + UDPglucose  (cytosol)
   Genes: WP_041317256.1

104. Glutamine-fructose-6-phosphate transaminase, EC 2.6.1.16
   D-Fructose 6-phosphate + L-Glutamine -> D-Glucosamine 6-phosphate + L-Glutamate  (cytosol)
   Genes: WP_013830180.1

105. Phosphoglucosamine mutase, EC 5.4.2.10
   D-Glucosamine 1-phosphate <-> D-Glucosamine 6-phosphate  (cytosol)

106. Glutamate racemase, EC 5.1.1.3
   D-Glutamate <-> L-Glutamate  (cytosol)
   Genes: WP_013828279.1

107. Myo-inositol 1-phosphatase, EC 3.1.3.25
   H2O + 1D-myo-Inositol 1-phosphate -> Myo-Inositol + Phosphate  (cytosol)
   Genes: WP_013829074.1 or WP_041316748.1

108. Undecaprenyl-diphosphatase
   H2O + Undecaprenyl diphosphate -> H+ + Phosphate + Undecaprenyl phosphate  (cytosol)
   Genes: WP_041319772.1

109. Undecaprenol-phosphate galactosephosphotransferase
   2 H+ + Undecaprenyl phosphate + UDPgalactose -> UMP + Undecaprenyl diphosphate galactose  (cytosol)

110. GDP-mannose phyrophosphatase, EC 3.6.1.21
   GDP-D-mannose + H2O -> GMP + 2 H+ + D-Mannose 1-phosphate  (cytosol)

111. Mannose-1-phosphate guanylyltransferase (GDP), EC 2.7.7.22
   GDP + H+ + D-Mannose 1-phosphate -> GDP-D-mannose + Phosphate  (cytosol)
   Genes: WP_013829944.1

Subsystem: Cell Envelope Biosynthesis